Organism: Mycobacterium scrofulaceum. Proteins placed by automatic annotation (unreviewed entries).

Sub-pathway: spermidine from putrescine
Step 1 of 1: spermidine synthase (EC 2.5.1.16). Genes: speE (BST44_03125, A0A1X0KL43)
  S-adenosyl 3-(methylsulfanyl)propylamine + putrescine = S-methyl-5'-thioadenosine + spermidine + H(+) [RHEA:12721]

Pathway: spermidine biosynthesis (amine and polyamine biosynthesis) in Mycobacterium scrofulaceum.
